GMP biosynthesis in Streptococcus massiliensis

Class: Purine metabolism. Proteins placed by automatic annotation (unreviewed entries).

Sub-pathway: GMP from XMP (L-Gln route)
Step 1 of 1: GMP synthase (glutamine-hydrolyzing) (EC 6.3.5.2). Genes: guaA (NCTC13765_00498, A0A380KVV9)
  XMP + L-glutamine + ATP + H2O = GMP + L-glutamate + AMP + diphosphate + 2 H(+) [RHEA:11680]
